Lipid metabolism > glycerolipid biosynthesis > diacylglycerol > phosphatidate phosphatase (LPP-beta)
Pisum sativum, MapMan bin assignment (PLAZA 5.0)

Identifier: 5.2.2.2
Parent bin: Lipid metabolism > glycerolipid biosynthesis > diacylglycerol

Genes assigned to this bin (1):
- Psat4g070880
